Vibrio_splendidus_S51_bc46_testmultiplegenomes (TheMEMOLab/SalmonMicrobialGenomeAtlas_SMGA): Reactions with no subsystem (part 2 of 3)
Organism: Vibrio splendidus
317 reactions and 260 genes.

114. Gly Cys aminopeptidase (R_rxn12844), EC 3.4.11.2
   H2O + glycys <-> Glycine + L-Cysteine  (cytosol)
   Genes: Vibrio_splendidus_S51_bc46__testmultiplegenomes.RAST.CDS.2426 or Vibrio_splendidus_S51_bc46__testmultiplegenomes.RAST.CDS.2890 or Vibrio_splendidus_S51_bc46__testmultiplegenomes.RAST.CDS.1699 or Vibrio_splendidus_S51_bc46__testmultiplegenomes.RAST.CDS.2777 or Vibrio_splendidus_S51_bc46__testmultiplegenomes.RAST.CDS.2890 or Vibrio_splendidus_S51_bc46__testmultiplegenomes.RAST.CDS.605

115. methionyl aminopeptidase (R_rxn12634)
   H2O + L glycinylglutamate <-> L-Glutamate + Glycine  (cytosol)
   Genes: Vibrio_splendidus_S51_bc46__testmultiplegenomes.RAST.CDS.2426 or Vibrio_splendidus_S51_bc46__testmultiplegenomes.RAST.CDS.2890 or Vibrio_splendidus_S51_bc46__testmultiplegenomes.RAST.CDS.1699 or Vibrio_splendidus_S51_bc46__testmultiplegenomes.RAST.CDS.2777 or Vibrio_splendidus_S51_bc46__testmultiplegenomes.RAST.CDS.2890 or Vibrio_splendidus_S51_bc46__testmultiplegenomes.RAST.CDS.605

116. 10 Formyltetrahydrofolate L glutamate ligase ADP forming (R_rxn01210), EC 6.3.2.12, 6.3.2.17
   ATP + L-Glutamate + 10-Formyltetrahydrofolate -> H+ + ADP + Phosphate + 10-Formyltetrahydrofolyl L-glutamate  (cytosol)
   Genes: Vibrio_splendidus_S51_bc46__testmultiplegenomes.RAST.CDS.2268 and Vibrio_splendidus_S51_bc46__testmultiplegenomes.RAST.CDS.2268

117. gamma glutamyltranspeptidase family protein (R_rxn02792), EC 2.3.2.2
   H+ + L-Glutamate + L-3-Cyanoalanine -> H2O + CO2 + Gamma-Glutamyl-3-aminopropiononitrile  (cytosol)
   Genes: Vibrio_splendidus_S51_bc46__testmultiplegenomes.RAST.CDS.3097 or Vibrio_splendidus_S51_bc46__testmultiplegenomes.RAST.CDS.3554

118. methionyl aminopeptidase (R_rxn12640)
   H2O + alaglu <-> L-Glutamate + L-Alanine  (cytosol)
   Genes: Vibrio_splendidus_S51_bc46__testmultiplegenomes.RAST.CDS.2426 or Vibrio_splendidus_S51_bc46__testmultiplegenomes.RAST.CDS.2890 or Vibrio_splendidus_S51_bc46__testmultiplegenomes.RAST.CDS.1699 or Vibrio_splendidus_S51_bc46__testmultiplegenomes.RAST.CDS.2777 or Vibrio_splendidus_S51_bc46__testmultiplegenomes.RAST.CDS.2890 or Vibrio_splendidus_S51_bc46__testmultiplegenomes.RAST.CDS.605

119. RXN0 6975c (R_rxn12633), EC 3.4.13.18
   H2O + alaasp <-> L-Alanine + L-Aspartate  (cytosol)
   Genes: Vibrio_splendidus_S51_bc46__testmultiplegenomes.RAST.CDS.2426 or Vibrio_splendidus_S51_bc46__testmultiplegenomes.RAST.CDS.2890 or Vibrio_splendidus_S51_bc46__testmultiplegenomes.RAST.CDS.1699 or Vibrio_splendidus_S51_bc46__testmultiplegenomes.RAST.CDS.2777 or Vibrio_splendidus_S51_bc46__testmultiplegenomes.RAST.CDS.2890 or Vibrio_splendidus_S51_bc46__testmultiplegenomes.RAST.CDS.605

120. methionyl aminopeptidase (R_rxn12636)
   H2O + H+ + metala <-> L-Methionine + L-Alanine  (cytosol)
   Genes: Vibrio_splendidus_S51_bc46__testmultiplegenomes.RAST.CDS.2426 or Vibrio_splendidus_S51_bc46__testmultiplegenomes.RAST.CDS.2890 or Vibrio_splendidus_S51_bc46__testmultiplegenomes.RAST.CDS.1699 or Vibrio_splendidus_S51_bc46__testmultiplegenomes.RAST.CDS.2777 or Vibrio_splendidus_S51_bc46__testmultiplegenomes.RAST.CDS.2890 or Vibrio_splendidus_S51_bc46__testmultiplegenomes.RAST.CDS.605

121. RXN0 6976c (R_rxn12639), EC 3.4.13.18
   H2O + alagln <-> L-Glutamine + L-Alanine  (cytosol)
   Genes: Vibrio_splendidus_S51_bc46__testmultiplegenomes.RAST.CDS.2426 or Vibrio_splendidus_S51_bc46__testmultiplegenomes.RAST.CDS.2890 or Vibrio_splendidus_S51_bc46__testmultiplegenomes.RAST.CDS.1699 or Vibrio_splendidus_S51_bc46__testmultiplegenomes.RAST.CDS.2777 or Vibrio_splendidus_S51_bc46__testmultiplegenomes.RAST.CDS.2890 or Vibrio_splendidus_S51_bc46__testmultiplegenomes.RAST.CDS.605

122. RXN0 6977c (R_rxn12641), EC 3.4.13.18
   H2O + L-alanylglycine <-> L-Alanine + Glycine  (cytosol)
   Genes: Vibrio_splendidus_S51_bc46__testmultiplegenomes.RAST.CDS.2426 or Vibrio_splendidus_S51_bc46__testmultiplegenomes.RAST.CDS.2890 or Vibrio_splendidus_S51_bc46__testmultiplegenomes.RAST.CDS.1699 or Vibrio_splendidus_S51_bc46__testmultiplegenomes.RAST.CDS.2777 or Vibrio_splendidus_S51_bc46__testmultiplegenomes.RAST.CDS.2890 or Vibrio_splendidus_S51_bc46__testmultiplegenomes.RAST.CDS.605

123. RXN0 6978c (R_rxn12642), EC 3.4.13.18
   H2O + L alaninylhistidine <-> L-Alanine + L-Histidine  (cytosol)
   Genes: Vibrio_splendidus_S51_bc46__testmultiplegenomes.RAST.CDS.2426 or Vibrio_splendidus_S51_bc46__testmultiplegenomes.RAST.CDS.2890 or Vibrio_splendidus_S51_bc46__testmultiplegenomes.RAST.CDS.1699 or Vibrio_splendidus_S51_bc46__testmultiplegenomes.RAST.CDS.2777 or Vibrio_splendidus_S51_bc46__testmultiplegenomes.RAST.CDS.2890 or Vibrio_splendidus_S51_bc46__testmultiplegenomes.RAST.CDS.605

124. methionyl aminopeptidase (R_rxn12644)
   H2O + L alaninylthreonine <-> L-Alanine + L-Threonine  (cytosol)
   Genes: Vibrio_splendidus_S51_bc46__testmultiplegenomes.RAST.CDS.2426 or Vibrio_splendidus_S51_bc46__testmultiplegenomes.RAST.CDS.2890 or Vibrio_splendidus_S51_bc46__testmultiplegenomes.RAST.CDS.1699 or Vibrio_splendidus_S51_bc46__testmultiplegenomes.RAST.CDS.2777 or Vibrio_splendidus_S51_bc46__testmultiplegenomes.RAST.CDS.2890 or Vibrio_splendidus_S51_bc46__testmultiplegenomes.RAST.CDS.605

125. RXN0 6974c (R_rxn12635), EC 3.4.13.18
   H2O + L Glycinylmethionine <-> L-Methionine + Glycine  (cytosol)
   Genes: Vibrio_splendidus_S51_bc46__testmultiplegenomes.RAST.CDS.2426 or Vibrio_splendidus_S51_bc46__testmultiplegenomes.RAST.CDS.2890 or Vibrio_splendidus_S51_bc46__testmultiplegenomes.RAST.CDS.1699 or Vibrio_splendidus_S51_bc46__testmultiplegenomes.RAST.CDS.2777 or Vibrio_splendidus_S51_bc46__testmultiplegenomes.RAST.CDS.2890 or Vibrio_splendidus_S51_bc46__testmultiplegenomes.RAST.CDS.605

126. RXN0 6987c (R_rxn12637), EC 3.4.13.18
   H2O + glyasp <-> L-Aspartate + Glycine  (cytosol)
   Genes: Vibrio_splendidus_S51_bc46__testmultiplegenomes.RAST.CDS.2426 or Vibrio_splendidus_S51_bc46__testmultiplegenomes.RAST.CDS.2890 or Vibrio_splendidus_S51_bc46__testmultiplegenomes.RAST.CDS.1699 or Vibrio_splendidus_S51_bc46__testmultiplegenomes.RAST.CDS.2777 or Vibrio_splendidus_S51_bc46__testmultiplegenomes.RAST.CDS.2890 or Vibrio_splendidus_S51_bc46__testmultiplegenomes.RAST.CDS.605

127. methionyl aminopeptidase (R_rxn12645)
   H2O + glyasn <-> Glycine + L-Asparagine  (cytosol)
   Genes: Vibrio_splendidus_S51_bc46__testmultiplegenomes.RAST.CDS.2426 or Vibrio_splendidus_S51_bc46__testmultiplegenomes.RAST.CDS.2890 or Vibrio_splendidus_S51_bc46__testmultiplegenomes.RAST.CDS.1699 or Vibrio_splendidus_S51_bc46__testmultiplegenomes.RAST.CDS.2777 or Vibrio_splendidus_S51_bc46__testmultiplegenomes.RAST.CDS.2890 or Vibrio_splendidus_S51_bc46__testmultiplegenomes.RAST.CDS.605

128. RXN0 6983c (R_rxn12646), EC 3.4.13.18
   H2O + L glycinylglutamine <-> L-Glutamine + Glycine  (cytosol)
   Genes: Vibrio_splendidus_S51_bc46__testmultiplegenomes.RAST.CDS.2426 or Vibrio_splendidus_S51_bc46__testmultiplegenomes.RAST.CDS.2890 or Vibrio_splendidus_S51_bc46__testmultiplegenomes.RAST.CDS.1699 or Vibrio_splendidus_S51_bc46__testmultiplegenomes.RAST.CDS.2777 or Vibrio_splendidus_S51_bc46__testmultiplegenomes.RAST.CDS.2890 or Vibrio_splendidus_S51_bc46__testmultiplegenomes.RAST.CDS.605

129. Gly Leu aminopeptidase (R_rxn12845), EC 3.4.11.2
   H2O + Glycylleucine <-> Glycine + L-Leucine  (cytosol)
   Genes: Vibrio_splendidus_S51_bc46__testmultiplegenomes.RAST.CDS.2426 or Vibrio_splendidus_S51_bc46__testmultiplegenomes.RAST.CDS.2890 or Vibrio_splendidus_S51_bc46__testmultiplegenomes.RAST.CDS.1699 or Vibrio_splendidus_S51_bc46__testmultiplegenomes.RAST.CDS.2777 or Vibrio_splendidus_S51_bc46__testmultiplegenomes.RAST.CDS.2890 or Vibrio_splendidus_S51_bc46__testmultiplegenomes.RAST.CDS.605

130. Gly Phe aminopeptidase (R_rxn12846), EC 3.4.11.2
   H2O + Glycylphenylalanine <-> Glycine + L-Phenylalanine  (cytosol)
   Genes: Vibrio_splendidus_S51_bc46__testmultiplegenomes.RAST.CDS.2426 or Vibrio_splendidus_S51_bc46__testmultiplegenomes.RAST.CDS.2890 or Vibrio_splendidus_S51_bc46__testmultiplegenomes.RAST.CDS.1699 or Vibrio_splendidus_S51_bc46__testmultiplegenomes.RAST.CDS.2777 or Vibrio_splendidus_S51_bc46__testmultiplegenomes.RAST.CDS.2890 or Vibrio_splendidus_S51_bc46__testmultiplegenomes.RAST.CDS.605

131. Gly Try aminopeptidase (R_rxn12847), EC 3.4.11.2
   H2O + glytyr <-> Glycine + L-Tyrosine  (cytosol)
   Genes: Vibrio_splendidus_S51_bc46__testmultiplegenomes.RAST.CDS.2426 or Vibrio_splendidus_S51_bc46__testmultiplegenomes.RAST.CDS.2890 or Vibrio_splendidus_S51_bc46__testmultiplegenomes.RAST.CDS.1699 or Vibrio_splendidus_S51_bc46__testmultiplegenomes.RAST.CDS.2777 or Vibrio_splendidus_S51_bc46__testmultiplegenomes.RAST.CDS.2890 or Vibrio_splendidus_S51_bc46__testmultiplegenomes.RAST.CDS.605

132. L phenylalanine tetrahydrobiopterin oxygen oxidoreductase4 hydroxylating (R_rxn04989), EC 1.14.16.1
   O2 + L-Phenylalanine + Tetrahydrobiopterin -> L-Tyrosine + Tetrahydrobiopterin-4a-carbinolamine  (cytosol)
   Genes: Vibrio_splendidus_S51_bc46__testmultiplegenomes.RAST.CDS.4238

133. 4a hydroxytetrahydrobiopterin hydro lyase (R_rxn03236), EC 4.2.1.96
   Tetrahydrobiopterin-4a-carbinolamine <-> H2O + 6,7-Dihydrobiopterin  (cytosol)
   Genes: Vibrio_splendidus_S51_bc46__testmultiplegenomes.RAST.CDS.4239

134. L methionine thioredoxin disulfide S oxidoreductase L methionine R S oxide forming (R_rxn07439), EC 1.8.4.14
   H2O + L-Methionine + Oxidized thioredoxin <-> Reduced thioredoxin + L-methionine-R-sulfoxide  (cytosol)
   Genes: Vibrio_splendidus_S51_bc46__testmultiplegenomes.RAST.CDS.1704

135. AMP sulfite thioredoxin disulfide oxidoreductaseadenosine 5 phosphosulfate forming (R_rxn05256), EC 1.8.4.10
   Adenosine 5'-phosphosulfate + Reduced thioredoxin -> H+ + AMP + Sulfite + Oxidized thioredoxin  (cytosol)
   Genes: Vibrio_splendidus_S51_bc46__testmultiplegenomes.RAST.CDS.321

136. peptide methionine thioredoxin disulfide S oxidoreductase (R_rxn07438), EC 1.8.4.12
   H2O + Oxidized thioredoxin + peptmet_L <-> Reduced thioredoxin + peptmetox_L  (cytosol)
   Genes: Vibrio_splendidus_S51_bc46__testmultiplegenomes.RAST.CDS.3782 or Vibrio_splendidus_S51_bc46__testmultiplegenomes.RAST.CDS.2245

137. O3 acetyl L serine thiosulfate 2 amino 2 carboxyethyltransferase reducing L cysteine forming (R_rxn05733), EC 2.5.1.47, 2.5.1.49
   O-Acetyl-L-serine + Thiosulfate + Reduced thioredoxin -> H+ + Acetate + Sulfite + L-Cysteine + Oxidized thioredoxin  (cytosol)
   Genes: Vibrio_splendidus_S51_bc46__testmultiplegenomes.RAST.CDS.2364

138. hydrogen peroxide reductase thioredoxin (R_rxn09296), EC 1.11.1.-
   Hydrogen peroxide + Reduced thioredoxin -> 2 H2O + Oxidized thioredoxin  (cytosol)
   Genes: Vibrio_splendidus_S51_bc46__testmultiplegenomes.RAST.CDS.2382

139. protoporphyrinogen oxidase anaerobic (R_rxn09180), EC 1.3.3.4
   3 Fumarate + Protoporphyrinogen IX <-> Protoporphyrin + 3 Succinate  (cytosol)
   Genes: Vibrio_splendidus_S51_bc46__testmultiplegenomes.RAST.CDS.21

140. Glycerophosphodiester phosphodiesterase Glycerophosphoserine (R_rxn08668), EC 3.1.4.46
   H2O + Glycerophosphoserine <-> H+ + L-Serine + Glycerol 3-phosphate  (cytosol)
   Genes: Vibrio_splendidus_S51_bc46__testmultiplegenomes.RAST.CDS.4576 or Vibrio_splendidus_S51_bc46__testmultiplegenomes.RAST.CDS.4517

141. Lysophospholipase L1 2 acylglycerophosphotidate n C14 0 periplasm (R_rxn08797), EC 3.1.1.5
   H2O + 1-tetradecanoyl-sn-glycerol 3-phosphate <-> H+ + Glycerol 3-phosphate + Tetradecanoate (n-C14:0)  (cytosol)
   Genes: Vibrio_splendidus_S51_bc46__testmultiplegenomes.RAST.CDS.3823 or Vibrio_splendidus_S51_bc46__testmultiplegenomes.RAST.CDS.3063

142. Lysophospholipase L2 2 acylglycerophosphotidate n C14 0 (R_rxn08818), EC 3.1.1.5
   H2O + 2-tetradecanoyl-sn-glycerol 3-phosphate <-> 2 H+ + Glycerol 3-phosphate + Tetradecanoate (n-C14:0)  (cytosol)
   Genes: Vibrio_splendidus_S51_bc46__testmultiplegenomes.RAST.CDS.3823 or Vibrio_splendidus_S51_bc46__testmultiplegenomes.RAST.CDS.3063

143. Lysophospholipase L2 2 acylglycerophosphotidate n C16 0 (R_rxn08820), EC 3.1.1.5
   H2O + 2-hexadecanoyl-sn-glycerol 3-phosphate <-> 2 H+ + Glycerol 3-phosphate + Hexadecanoate (n-C16:0)  (cytosol)
   Genes: Vibrio_splendidus_S51_bc46__testmultiplegenomes.RAST.CDS.3823 or Vibrio_splendidus_S51_bc46__testmultiplegenomes.RAST.CDS.3063

144. Lysophospholipase L2 2 acylglycerophosphotidate n C16 1 (R_rxn08821), EC 3.1.1.5
   H2O + 2-hexadec-9-enoyl-sn-glycerol 3-phosphate <-> 2 H+ + Glycerol 3-phosphate + Hexadecenoate (n-C16:1)  (cytosol)
   Genes: Vibrio_splendidus_S51_bc46__testmultiplegenomes.RAST.CDS.3823 or Vibrio_splendidus_S51_bc46__testmultiplegenomes.RAST.CDS.3063

145. Lysophospholipase L2 2 acylglycerophosphotidate n C18 0 (R_rxn08822), EC 3.1.1.5
   H2O + 2-octadecanoyl-sn-glycerol 3-phosphate <-> 2 H+ + Glycerol 3-phosphate + Octadecanoate (n-C18:0)  (cytosol)
   Genes: Vibrio_splendidus_S51_bc46__testmultiplegenomes.RAST.CDS.3823 or Vibrio_splendidus_S51_bc46__testmultiplegenomes.RAST.CDS.3063

146. Lysophospholipase L2 2 acylglycerophosphotidate n C18 1 (R_rxn08823), EC 3.1.1.5
   H2O + 2-octadec-11-enoyl-sn-glycerol 3-phosphate <-> 2 H+ + Glycerol 3-phosphate + Octadecenoate (n-C18:1)  (cytosol)
   Genes: Vibrio_splendidus_S51_bc46__testmultiplegenomes.RAST.CDS.3823 or Vibrio_splendidus_S51_bc46__testmultiplegenomes.RAST.CDS.3063

147. Phosphatidylglycerol synthase n C12 0 (R_rxn09108), EC 2.7.8.5
   Glycerol 3-phosphate + CDP-1,2-didodecanoylglycerol <-> CMP + Phosphatidylglycerophosphate (didodecanoyl, n-C12:0)  (cytosol)
   Genes: Vibrio_splendidus_S51_bc46__testmultiplegenomes.RAST.CDS.1980

148. phosphatidylglycerol phosphate phosphatase periplasm n C14 0 (R_rxn09101), EC 3.1.3.27
   H2O + Phosphatidylglycerophosphate (didodecanoyl, n-C12:0) -> H+ + Phosphate + Phosphatidylglycerol (didodecanoyl, n-C12:0)  (cytosol)
   Genes: Vibrio_splendidus_S51_bc46__testmultiplegenomes.RAST.CDS.2484 or Vibrio_splendidus_S51_bc46__testmultiplegenomes.RAST.CDS.4539

149. Phosphatidylglycerol synthase n C14 0 (R_rxn09109), EC 2.7.8.5
   Glycerol 3-phosphate + CDP-1,2-ditetradecanoylglycerol <-> CMP + Phosphatidylglycerophosphate (ditetradecanoyl, n-C14:0)  (cytosol)
   Genes: Vibrio_splendidus_S51_bc46__testmultiplegenomes.RAST.CDS.1980

150. phosphatidylglycerol phosphate phosphatase periplasm n C14 0 (R_rxn09102), EC 3.1.3.27
   H2O + Phosphatidylglycerophosphate (ditetradecanoyl, n-C14:0) -> H+ + Phosphate + Phosphatidylglycerol (ditetradecanoyl, n-C14:0)  (cytosol)
   Genes: Vibrio_splendidus_S51_bc46__testmultiplegenomes.RAST.CDS.2484 or Vibrio_splendidus_S51_bc46__testmultiplegenomes.RAST.CDS.4539

151. Phosphatidylglycerol synthase n C14 1 (R_rxn09110), EC 2.7.8.5
   Glycerol 3-phosphate + CDP-1,2-ditetradec-7-enoylglycerol <-> CMP + Phosphatidylglycerophosphate (ditetradec-7-enoyl, n-C14:1)  (cytosol)
   Genes: Vibrio_splendidus_S51_bc46__testmultiplegenomes.RAST.CDS.1980

152. phosphatidylglycerol phosphate phosphatase periplasm n C14 1 (R_rxn09103), EC 3.1.3.27
   H2O + Phosphatidylglycerophosphate (ditetradec-7-enoyl, n-C14:1) -> H+ + Phosphate + Phosphatidylglycerol (ditetradec-7-enoyl, n-C14:1)  (cytosol)
   Genes: Vibrio_splendidus_S51_bc46__testmultiplegenomes.RAST.CDS.2484 or Vibrio_splendidus_S51_bc46__testmultiplegenomes.RAST.CDS.4539

153. Phosphatidylglycerol synthase n C16 0 (R_rxn09111), EC 2.7.8.5
   Glycerol 3-phosphate + CDP-1,2-dihexadecanoylglycerol <-> CMP + Phosphatidylglycerophosphate (dihexadecanoyl, n-C16:0)  (cytosol)
   Genes: Vibrio_splendidus_S51_bc46__testmultiplegenomes.RAST.CDS.1980

154. phosphatidylglycerol phosphate phosphatase periplasm n C16 0 (R_rxn09104), EC 3.1.3.27
   H2O + Phosphatidylglycerophosphate (dihexadecanoyl, n-C16:0) -> H+ + Phosphate + Phosphatidylglycerol (dihexadecanoyl, n-C16:0)  (cytosol)
   Genes: Vibrio_splendidus_S51_bc46__testmultiplegenomes.RAST.CDS.2484 or Vibrio_splendidus_S51_bc46__testmultiplegenomes.RAST.CDS.4539

155. apolipoprotein N acyltransferase phosphatidylglycerol periplasm (R_rxn08120)
   Phosphatidylglycerol (dihexadecanoyl, n-C16:0) + alipp <-> H+ + 2-Acyl-sn-glycero-3-phosphoglycerol (n-C16:0) + lipp  (cytosol)
   Genes: Vibrio_splendidus_S51_bc46__testmultiplegenomes.RAST.CDS.729

156. 2 acyl glycerophospho glycerol acyltransferase n C16 0 (R_rxn07963), EC 2.3.1.40
   ATP + Hexadecanoate (n-C16:0) + 2-Acyl-sn-glycero-3-phosphoglycerol (n-C16:0) -> H+ + Diphosphate + AMP + Phosphatidylglycerol (dihexadecanoyl, n-C16:0)  (cytosol)
   Genes: Vibrio_splendidus_S51_bc46__testmultiplegenomes.RAST.CDS.906

157. Lysophospholipase L2 2 acylglycerophosphoglycerol n C16 0 (R_rxn08848), EC 3.1.1.5
   H2O + 2-Acyl-sn-glycero-3-phosphoglycerol (n-C16:0) <-> H+ + Hexadecanoate (n-C16:0) + Glycerophosphoglycerol  (cytosol)
   Genes: Vibrio_splendidus_S51_bc46__testmultiplegenomes.RAST.CDS.3823 or Vibrio_splendidus_S51_bc46__testmultiplegenomes.RAST.CDS.3063

158. Lysophospholipase L1 2 acylglycerophosphoglycerol n C14 0 periplasm (R_rxn08811), EC 3.1.1.5
   H2O + 1-Acyl-sn-glycero-3-phosphoglycerol (n-C14:0) <-> H+ + Tetradecanoate (n-C14:0) + Glycerophosphoglycerol  (cytosol)
   Genes: Vibrio_splendidus_S51_bc46__testmultiplegenomes.RAST.CDS.3823 or Vibrio_splendidus_S51_bc46__testmultiplegenomes.RAST.CDS.3063

159. Lysophospholipase L1 2 acylglycerophosphoglycerol n C14 1 periplasm (R_rxn08812), EC 3.1.1.5
   H2O + 1-Acyl-sn-glycero-3-phosphoglycerol (n-C14:1) <-> H+ + Tetradecenoate (n-C14:1) + Glycerophosphoglycerol  (cytosol)
   Genes: Vibrio_splendidus_S51_bc46__testmultiplegenomes.RAST.CDS.3823 or Vibrio_splendidus_S51_bc46__testmultiplegenomes.RAST.CDS.3063

160. Lysophospholipase L1 2 acylglycerophosphoglycerol n C16 0 periplasm (R_rxn08813), EC 3.1.1.5
   H2O + 1-Acyl-sn-glycero-3-phosphoglycerol (n-C16:0) <-> H+ + Hexadecanoate (n-C16:0) + Glycerophosphoglycerol  (cytosol)
   Genes: Vibrio_splendidus_S51_bc46__testmultiplegenomes.RAST.CDS.3823 or Vibrio_splendidus_S51_bc46__testmultiplegenomes.RAST.CDS.3063

161. Lysophospholipase L1 2 acylglycerophosphoglycerol n C16 1 periplasm (R_rxn08814), EC 3.1.1.5
   H2O + 1-Acyl-sn-glycero-3-phosphoglycerol (n-C16:1) <-> H+ + Hexadecenoate (n-C16:1) + Glycerophosphoglycerol  (cytosol)
   Genes: Vibrio_splendidus_S51_bc46__testmultiplegenomes.RAST.CDS.3823 or Vibrio_splendidus_S51_bc46__testmultiplegenomes.RAST.CDS.3063

162. Lysophospholipase L1 2 acylglycerophosphoglycerol n C18 0 periplasm (R_rxn08815), EC 3.1.1.5
   H2O + 1-Acyl-sn-glycero-3-phosphoglycerol (n-C18:0) <-> H+ + Octadecanoate (n-C18:0) + Glycerophosphoglycerol  (cytosol)
   Genes: Vibrio_splendidus_S51_bc46__testmultiplegenomes.RAST.CDS.3823 or Vibrio_splendidus_S51_bc46__testmultiplegenomes.RAST.CDS.3063

163. Lysophospholipase L1 2 acylglycerophosphoglycerol n C18 1 periplasm (R_rxn08816), EC 3.1.1.5
   H2O + 1-Acyl-sn-glycero-3-phosphoglycerol (n-C18:1) <-> H+ + Octadecenoate (n-C18:1) + Glycerophosphoglycerol  (cytosol)
   Genes: Vibrio_splendidus_S51_bc46__testmultiplegenomes.RAST.CDS.3823 or Vibrio_splendidus_S51_bc46__testmultiplegenomes.RAST.CDS.3063

164. Lysophospholipase L2 2 acylglycerophosphoglycerol n C14 0 (R_rxn08846), EC 3.1.1.5
   H2O + 2-Acyl-sn-glycero-3-phosphoglycerol (n-C14:0) <-> H+ + Tetradecanoate (n-C14:0) + Glycerophosphoglycerol  (cytosol)
   Genes: Vibrio_splendidus_S51_bc46__testmultiplegenomes.RAST.CDS.3823 or Vibrio_splendidus_S51_bc46__testmultiplegenomes.RAST.CDS.3063

165. Lysophospholipase L2 2 acylglycerophosphoglycerol n C16 1 (R_rxn08849), EC 3.1.1.5
   H2O + 2-Acyl-sn-glycero-3-phosphoglycerol (n-C16:1) <-> H+ + Hexadecenoate (n-C16:1) + Glycerophosphoglycerol  (cytosol)
   Genes: Vibrio_splendidus_S51_bc46__testmultiplegenomes.RAST.CDS.3823 or Vibrio_splendidus_S51_bc46__testmultiplegenomes.RAST.CDS.3063

166. Lysophospholipase L2 2 acylglycerophosphoglycerol n C18 0 (R_rxn08850), EC 3.1.1.5
   H2O + 2-Acyl-sn-glycero-3-phosphoglycerol (n-C18:0) <-> H+ + Octadecanoate (n-C18:0) + Glycerophosphoglycerol  (cytosol)
   Genes: Vibrio_splendidus_S51_bc46__testmultiplegenomes.RAST.CDS.3823 or Vibrio_splendidus_S51_bc46__testmultiplegenomes.RAST.CDS.3063

167. Lysophospholipase L2 2 acylglycerophosphoglycerol n C18 1 (R_rxn08851), EC 3.1.1.5
   H2O + 2-Acyl-sn-glycero-3-phosphoglycerol (n-C18:1) <-> H+ + Octadecenoate (n-C18:1) + Glycerophosphoglycerol  (cytosol)
   Genes: Vibrio_splendidus_S51_bc46__testmultiplegenomes.RAST.CDS.3823 or Vibrio_splendidus_S51_bc46__testmultiplegenomes.RAST.CDS.3063

168. 2 acyl glycerophospho ethanolamine acyltransferase n C18 1 (R_rxn07952), EC 2.3.1.40
   ATP + Octadecenoate (n-C18:1) + 2-Acyl-sn-glycero-3-phosphoethanolamine (n-C18:1) -> H+ + Diphosphate + AMP + Phosphatidylethanolamine (dioctadec-11-enoyl, n-C18:1)  (cytosol)
   Genes: Vibrio_splendidus_S51_bc46__testmultiplegenomes.RAST.CDS.906

169. 2 acyl glycerophospho glycerol acyltransferase n C18 1 (R_rxn07966), EC 2.3.1.40
   ATP + Octadecenoate (n-C18:1) + 2-Acyl-sn-glycero-3-phosphoglycerol (n-C18:1) -> H+ + Diphosphate + AMP + Phosphatidylglycerol (dioctadec-11-enoyl, n-C18:1)  (cytosol)
   Genes: Vibrio_splendidus_S51_bc46__testmultiplegenomes.RAST.CDS.906

170. Lysophospholipase L2 2 acylglycerophosphoethanolamine n C18 1 (R_rxn08844), EC 3.1.1.5
   H2O + 2-Acyl-sn-glycero-3-phosphoethanolamine (n-C18:1) <-> H+ + Sn-Glycero-3-phosphoethanolamine + Octadecenoate (n-C18:1)  (cytosol)
   Genes: Vibrio_splendidus_S51_bc46__testmultiplegenomes.RAST.CDS.3823 or Vibrio_splendidus_S51_bc46__testmultiplegenomes.RAST.CDS.3063

171. Lysophospholipase L1 2 acylglycerophosphoethanolamine n C14 0 periplasm (R_rxn08804), EC 3.1.1.5
   H2O + 1-Acyl-sn-glycero-3-phosphoethanolamine (n-C14:0) <-> H+ + Sn-Glycero-3-phosphoethanolamine + Tetradecanoate (n-C14:0)  (cytosol)
   Genes: Vibrio_splendidus_S51_bc46__testmultiplegenomes.RAST.CDS.3823 or Vibrio_splendidus_S51_bc46__testmultiplegenomes.RAST.CDS.3063

172. Lysophospholipase L1 2 acylglycerophosphoethanolamine n C14 1 periplasm (R_rxn08805), EC 3.1.1.5
   H2O + 1-Acyl-sn-glycero-3-phosphoethanolamine (n-C14:1) <-> H+ + Sn-Glycero-3-phosphoethanolamine + Tetradecenoate (n-C14:1)  (cytosol)
   Genes: Vibrio_splendidus_S51_bc46__testmultiplegenomes.RAST.CDS.3823 or Vibrio_splendidus_S51_bc46__testmultiplegenomes.RAST.CDS.3063

173. Lysophospholipase L1 2 acylglycerophosphoethanolamine n C16 0 periplasm (R_rxn08806), EC 3.1.1.5
   H2O + 1-Acyl-sn-glycero-3-phosphoethanolamine (n-C16:0) <-> H+ + Hexadecanoate (n-C16:0) + Sn-Glycero-3-phosphoethanolamine  (cytosol)
   Genes: Vibrio_splendidus_S51_bc46__testmultiplegenomes.RAST.CDS.3823 or Vibrio_splendidus_S51_bc46__testmultiplegenomes.RAST.CDS.3063

174. Lysophospholipase L1 2 acylglycerophosphoethanolamine n C16 1 periplasm (R_rxn08807), EC 3.1.1.5
   H2O + 1-Acyl-sn-glycero-3-phosphoethanolamine (n-C16:1) <-> H+ + Sn-Glycero-3-phosphoethanolamine + Hexadecenoate (n-C16:1)  (cytosol)
   Genes: Vibrio_splendidus_S51_bc46__testmultiplegenomes.RAST.CDS.3823 or Vibrio_splendidus_S51_bc46__testmultiplegenomes.RAST.CDS.3063

175. Lysophospholipase L2 2 acylglycerophosphoethanolamine n C14 0 (R_rxn08839), EC 3.1.1.5
   H2O + 2-Acyl-sn-glycero-3-phosphoethanolamine (n-C14:0) <-> H+ + Sn-Glycero-3-phosphoethanolamine + Tetradecanoate (n-C14:0)  (cytosol)
   Genes: Vibrio_splendidus_S51_bc46__testmultiplegenomes.RAST.CDS.3823 or Vibrio_splendidus_S51_bc46__testmultiplegenomes.RAST.CDS.3063

176. Lysophospholipase L2 2 acylglycerophosphoethanolamine n C16 0 (R_rxn08841), EC 3.1.1.5
   H2O + 2-Acyl-sn-glycero-3-phosphoethanolamine (n-C16:0) <-> H+ + Hexadecanoate (n-C16:0) + Sn-Glycero-3-phosphoethanolamine  (cytosol)
   Genes: Vibrio_splendidus_S51_bc46__testmultiplegenomes.RAST.CDS.3823 or Vibrio_splendidus_S51_bc46__testmultiplegenomes.RAST.CDS.3063

177. Lysophospholipase L2 2 acylglycerophosphoethanolamine n C16 1 (R_rxn08842), EC 3.1.1.5
   H2O + 2-Acyl-sn-glycero-3-phosphoethanolamine (n-C16:1) <-> H+ + Sn-Glycero-3-phosphoethanolamine + Hexadecenoate (n-C16:1)  (cytosol)
   Genes: Vibrio_splendidus_S51_bc46__testmultiplegenomes.RAST.CDS.3823 or Vibrio_splendidus_S51_bc46__testmultiplegenomes.RAST.CDS.3063

178. Lysophospholipase L2 2 acylglycerophosphoethanolamine n C18 0 (R_rxn08843), EC 3.1.1.5
   H2O + 2-Acyl-sn-glycero-3-phosphoethanolamine (n-C18:0) <-> H+ + Sn-Glycero-3-phosphoethanolamine + Octadecanoate (n-C18:0)  (cytosol)
   Genes: Vibrio_splendidus_S51_bc46__testmultiplegenomes.RAST.CDS.3823 or Vibrio_splendidus_S51_bc46__testmultiplegenomes.RAST.CDS.3063

179. 2 acyl glycerophospho ethanolamine acyltransferase n C18 0 (R_rxn07951), EC 2.3.1.40
   ATP + Octadecanoate (n-C18:0) + 2-Acyl-sn-glycero-3-phosphoethanolamine (n-C18:0) -> H+ + Diphosphate + AMP + Phosphatidylethanolamine (dioctadecanoyl, n-C18:0)  (cytosol)
   Genes: Vibrio_splendidus_S51_bc46__testmultiplegenomes.RAST.CDS.906

180. 2 acyl glycerophospho glycerol acyltransferase n C18 0 (R_rxn07965), EC 2.3.1.40
   ATP + Octadecanoate (n-C18:0) + 2-Acyl-sn-glycero-3-phosphoglycerol (n-C18:0) -> H+ + Diphosphate + AMP + Phosphatidylglycerol (dioctadecanoyl, n-C18:0)  (cytosol)
   Genes: Vibrio_splendidus_S51_bc46__testmultiplegenomes.RAST.CDS.906

181. stearoyl cardiolipin synthase (R_rxn10336)
   2 Phosphatidylglycerol (dioctadecanoyl, n-C18:0) -> Glycerol + Cardiolipin (tetraoctadecanoyl, n-C18:0)  (cytosol)
   Genes: unknown gene

182. Phospholipase A1 phosphatidate n C18 0 periplasm (R_rxn09128), EC 3.1.1.32
   H+ + Octadecanoate (n-C18:0) + 2-octadecanoyl-sn-glycerol 3-phosphate -> H2O + 1,2-dioctadecanoyl-sn-glycerol 3-phosphate  (cytosol)
   Genes: unknown gene

183. CDP diacylglycerol synthetase n C18 0 (R_rxn08311), EC 2.7.7.41
   CTP + 1,2-dioctadecanoyl-sn-glycerol 3-phosphate -> H+ + Diphosphate + CDP-1,2-dioctadecanoylglycerol  (cytosol)
   Genes: Vibrio_splendidus_S51_bc46__testmultiplegenomes.RAST.CDS.2420

184. Phosphatidylglycerol synthase n C18 0 (R_rxn09113), EC 2.7.8.5
   Glycerol 3-phosphate + CDP-1,2-dioctadecanoylglycerol <-> CMP + Phosphatidylglycerophosphate (dioctadecanoyl, n-C18:0)  (cytosol)
   Genes: Vibrio_splendidus_S51_bc46__testmultiplegenomes.RAST.CDS.1980

185. phosphatidylglycerol phosphate phosphatase periplasm n C18 0 (R_rxn09106), EC 3.1.3.27
   H2O + Phosphatidylglycerophosphate (dioctadecanoyl, n-C18:0) -> H+ + Phosphate + Phosphatidylglycerol (dioctadecanoyl, n-C18:0)  (cytosol)
   Genes: Vibrio_splendidus_S51_bc46__testmultiplegenomes.RAST.CDS.2484 or Vibrio_splendidus_S51_bc46__testmultiplegenomes.RAST.CDS.4539

186. Phosphatidylserine syntase n C18 0 (R_rxn09210), EC 2.7.8.8
   L-Serine + CDP-1,2-dioctadecanoylglycerol -> 2 H+ + CMP + Phosphatidylserine (dioctadecanoyl, n-C18:0)  (cytosol)
   Genes: Vibrio_splendidus_S51_bc46__testmultiplegenomes.RAST.CDS.3025

187. Phosphatidylserine decarboxylase n C18 0 (R_rxn09202), EC 4.1.1.65
   2 H+ + Phosphatidylserine (dioctadecanoyl, n-C18:0) -> CO2 + Phosphatidylethanolamine (dioctadecanoyl, n-C18:0)  (cytosol)
   Genes: Vibrio_splendidus_S51_bc46__testmultiplegenomes.RAST.CDS.282 or Vibrio_splendidus_S51_bc46__testmultiplegenomes.RAST.CDS.4078

188. 2 acyl glycerophospho glycerol acyltransferase n C16 1 (R_rxn07964), EC 2.3.1.40
   ATP + Hexadecenoate (n-C16:1) + 2-Acyl-sn-glycero-3-phosphoglycerol (n-C16:1) -> H+ + Diphosphate + AMP + Phosphatidylglycerol (dihexadec-9-enoyl, n-C16:1)  (cytosol)
   Genes: Vibrio_splendidus_S51_bc46__testmultiplegenomes.RAST.CDS.906

189. fatty acid CoA ligase hexadecenoate peroxisomal (R_rxn09450)
   ATP + CoA + Hexadecenoate (n-C16:1) -> Diphosphate + AMP + Hexadecenoyl-CoA (n-C16:1CoA)  (cytosol)
   Genes: Vibrio_splendidus_S51_bc46__testmultiplegenomes.RAST.CDS.2550 or Vibrio_splendidus_S51_bc46__testmultiplegenomes.RAST.CDS.3379 or Vibrio_splendidus_S51_bc46__testmultiplegenomes.RAST.CDS.396 or Vibrio_splendidus_S51_bc46__testmultiplegenomes.RAST.CDS.2293

190. 2 acyl glycerophospho ethanolamine acyltransferase n C16 0 (R_rxn07949), EC 2.3.1.40
   ATP + Hexadecanoate (n-C16:0) + 2-Acyl-sn-glycero-3-phosphoethanolamine (n-C16:0) -> H+ + Diphosphate + AMP + Phosphatidylethanolamine (dihexadecanoyl, n-C16:0)  (cytosol)
   Genes: Vibrio_splendidus_S51_bc46__testmultiplegenomes.RAST.CDS.906

191. apolipoprotein N acyltransferase phosphatidylethanolamine periplasm (R_rxn08119)
   Phosphatidylethanolamine (dihexadecanoyl, n-C16:0) + alipp <-> H+ + 2-Acyl-sn-glycero-3-phosphoethanolamine (n-C16:0) + lipp  (cytosol)
   Genes: Vibrio_splendidus_S51_bc46__testmultiplegenomes.RAST.CDS.729

192. 2 acyl glycerophospho ethanolamine acyltransferase n C14 1 (R_rxn07948), EC 2.3.1.40
   ATP + Tetradecenoate (n-C14:1) + 2-Acyl-sn-glycero-3-phosphoethanolamine (n-C14:1) -> H+ + Diphosphate + AMP + Phosphatidylethanolamine (ditetradec-7-enoyl, n-C14:1)  (cytosol)
   Genes: Vibrio_splendidus_S51_bc46__testmultiplegenomes.RAST.CDS.906

193. fatty acid CoA ligase octadecenoate (R_rxn09448)
   ATP + CoA + Octadecenoate (n-C18:1) -> Diphosphate + AMP + Octadecenoyl-CoA (n-C18:1CoA)  (cytosol)
   Genes: Vibrio_splendidus_S51_bc46__testmultiplegenomes.RAST.CDS.2550 or Vibrio_splendidus_S51_bc46__testmultiplegenomes.RAST.CDS.396 or Vibrio_splendidus_S51_bc46__testmultiplegenomes.RAST.CDS.3379 or Vibrio_splendidus_S51_bc46__testmultiplegenomes.RAST.CDS.2293

194. Phosphatidylglycerol synthase n C16 1 (R_rxn09112), EC 2.7.8.5
   Glycerol 3-phosphate + CDP-1,2-dihexadec-9-enoylglycerol <-> CMP + Phosphatidylglycerophosphate (dihexadec-9-enoyl, n-C16:1)  (cytosol)
   Genes: Vibrio_splendidus_S51_bc46__testmultiplegenomes.RAST.CDS.1980

195. phosphatidylglycerol phosphate phosphatase periplasm n C16 1 (R_rxn09105), EC 3.1.3.27
   H2O + Phosphatidylglycerophosphate (dihexadec-9-enoyl, n-C16:1) -> H+ + Phosphate + Phosphatidylglycerol (dihexadec-9-enoyl, n-C16:1)  (cytosol)
   Genes: Vibrio_splendidus_S51_bc46__testmultiplegenomes.RAST.CDS.2484 or Vibrio_splendidus_S51_bc46__testmultiplegenomes.RAST.CDS.4539

196. glycerol 3 phosphate acyl coa acyltransferase 16 0 (R_rxn10202), EC 2.3.1.15
   H+ + Glycerol 3-phosphate + Palmitoyl-CoA (n-C16:0CoA) -> CoA + 1-hexadecanoyl-sn-glycerol 3-phosphate  (cytosol)
   Genes: Vibrio_splendidus_S51_bc46__testmultiplegenomes.RAST.CDS.3038

197. myristoyl glycerol 3 phosphate O acyltransferase (R_rxn10203), EC 2.3.1.15
   Glycerol 3-phosphate + Tetradecanoyl-CoA (n-C14:0CoA) -> CoA + 1-tetradecanoyl-sn-glycerol 3-phosphate  (cytosol)
   Genes: Vibrio_splendidus_S51_bc46__testmultiplegenomes.RAST.CDS.3038

198. isoheptadecanoyl CDPdiacylglycerol sn glycerol 3 phosphate 3 phosphatidyltransferase (R_rxn10259), EC 2.7.8.5
   Glycerol 3-phosphate + cdpdihpdecg <-> CMP + pgpi17  (cytosol)
   Genes: Vibrio_splendidus_S51_bc46__testmultiplegenomes.RAST.CDS.1980

199. isoheptadecanoyl Phosphatidylglycerophosphate phosphohydrolase (R_rxn10265), EC 3.1.3.27
   H2O + pgpi17 -> H+ + Phosphate + pgi17  (cytosol)
   Genes: Vibrio_splendidus_S51_bc46__testmultiplegenomes.RAST.CDS.2484 or Vibrio_splendidus_S51_bc46__testmultiplegenomes.RAST.CDS.4539

200. anteisoheptadecanoyl CDPdiacylglycerol sn glycerol 3 phosphate 3 phosphatidyltransferase (R_rxn10260), EC 2.7.8.5
   Glycerol 3-phosphate + cdpdaihpdecg <-> CMP + pgpai17  (cytosol)
   Genes: Vibrio_splendidus_S51_bc46__testmultiplegenomes.RAST.CDS.1980

201. anteisoheptadecanoyl Phosphatidylglycerophosphate phosphohydrolase (R_rxn10266), EC 3.1.3.27
   H2O + pgpai17 -> H+ + Phosphate + pgai17  (cytosol)
   Genes: Vibrio_splendidus_S51_bc46__testmultiplegenomes.RAST.CDS.2484 or Vibrio_splendidus_S51_bc46__testmultiplegenomes.RAST.CDS.4539

202. isotetradecanoyl CDPdiacylglycerol sn glycerol 3 phosphate 3 phosphatidyltransferase (R_rxn10261), EC 2.7.8.5
   Glycerol 3-phosphate + cdpditdecg <-> CMP + pgpi14  (cytosol)
   Genes: Vibrio_splendidus_S51_bc46__testmultiplegenomes.RAST.CDS.1980

203. isotetradecanoyl Phosphatidylglycerophosphate phosphohydrolase (R_rxn10267), EC 3.1.3.27
   H2O + pgpi14 -> H+ + Phosphate + pgi14  (cytosol)
   Genes: Vibrio_splendidus_S51_bc46__testmultiplegenomes.RAST.CDS.2484 or Vibrio_splendidus_S51_bc46__testmultiplegenomes.RAST.CDS.4539

204. isopentadecanoyl CDPdiacylglycerol sn glycerol 3 phosphate 3 phosphatidyltransferase (R_rxn10262), EC 2.7.8.5
   Glycerol 3-phosphate + cdpdipdecg <-> CMP + pgpi15  (cytosol)
   Genes: Vibrio_splendidus_S51_bc46__testmultiplegenomes.RAST.CDS.1980

205. isopentadecanoyl Phosphatidylglycerophosphate phosphohydrolase (R_rxn10268), EC 3.1.3.27
   H2O + pgpi15 -> H+ + Phosphate + pgi15  (cytosol)
   Genes: Vibrio_splendidus_S51_bc46__testmultiplegenomes.RAST.CDS.2484 or Vibrio_splendidus_S51_bc46__testmultiplegenomes.RAST.CDS.4539

206. anteisopentadecanoyl CDPdiacylglycerol sn glycerol 3 phosphate 3 phosphatidyltransferase (R_rxn10263), EC 2.7.8.5
   Glycerol 3-phosphate + cdpdaipdecg <-> CMP + pgpai15  (cytosol)
   Genes: Vibrio_splendidus_S51_bc46__testmultiplegenomes.RAST.CDS.1980

207. anteisopentadecanoyl Phosphatidylglycerophosphate phosphohydrolase (R_rxn10269), EC 3.1.3.27
   H2O + pgpai15 -> H+ + Phosphate + pgai15  (cytosol)
   Genes: Vibrio_splendidus_S51_bc46__testmultiplegenomes.RAST.CDS.2484 or Vibrio_splendidus_S51_bc46__testmultiplegenomes.RAST.CDS.4539

208. isohexadecanoyl CDPdiacylglycerol sn glycerol 3 phosphate 3 phosphatidyltransferase (R_rxn10264), EC 2.7.8.5
   Glycerol 3-phosphate + cdpdihdecg <-> CMP + pgpi16  (cytosol)
   Genes: Vibrio_splendidus_S51_bc46__testmultiplegenomes.RAST.CDS.1980

209. isohexadecanoyl Phosphatidylglycerophosphate phosphohydrolase (R_rxn10270), EC 3.1.3.27
   H2O + pgpi16 -> H+ + Phosphate + pgi16  (cytosol)
   Genes: Vibrio_splendidus_S51_bc46__testmultiplegenomes.RAST.CDS.2484 or Vibrio_splendidus_S51_bc46__testmultiplegenomes.RAST.CDS.4539

210. Phosphatidylserine syntase n C12 0 (R_rxn09205), EC 2.7.8.8
   L-Serine + CDP-1,2-didodecanoylglycerol -> 2 H+ + CMP + Phosphatidylserine (didodecanoyl, n-C12:0)  (cytosol)
   Genes: Vibrio_splendidus_S51_bc46__testmultiplegenomes.RAST.CDS.3025

211. Phosphatidylserine decarboxylase n C12 0 (R_rxn09197), EC 4.1.1.65
   2 H+ + Phosphatidylserine (didodecanoyl, n-C12:0) -> CO2 + Phosphatidylethanolamine (didodecanoyl, n-C12:0)  (cytosol)
   Genes: Vibrio_splendidus_S51_bc46__testmultiplegenomes.RAST.CDS.282 or Vibrio_splendidus_S51_bc46__testmultiplegenomes.RAST.CDS.4078

212. Phosphatidylserine syntase n C14 0 (R_rxn09206), EC 2.7.8.8
   L-Serine + CDP-1,2-ditetradecanoylglycerol -> 2 H+ + CMP + Phosphatidylserine (ditetradecanoyl, n-C14:0)  (cytosol)
   Genes: Vibrio_splendidus_S51_bc46__testmultiplegenomes.RAST.CDS.3025

213. Phosphatidylserine decarboxylase n C14 0 (R_rxn09198), EC 4.1.1.65
   2 H+ + Phosphatidylserine (ditetradecanoyl, n-C14:0) -> CO2 + Phosphatidylethanolamine (ditetradecanoyl, n-C14:0)  (cytosol)
   Genes: Vibrio_splendidus_S51_bc46__testmultiplegenomes.RAST.CDS.4078 or Vibrio_splendidus_S51_bc46__testmultiplegenomes.RAST.CDS.282

214. Phosphatidylserine syntase n C14 1 (R_rxn09207), EC 2.7.8.8
   L-Serine + CDP-1,2-ditetradec-7-enoylglycerol -> 2 H+ + CMP + Phosphatidylserine (ditetradec-7-enoyl, n-C14:1)  (cytosol)
   Genes: Vibrio_splendidus_S51_bc46__testmultiplegenomes.RAST.CDS.3025

215. Phosphatidylserine decarboxylase n C14 1 (R_rxn09199), EC 4.1.1.65
   2 H+ + Phosphatidylserine (ditetradec-7-enoyl, n-C14:1) -> CO2 + Phosphatidylethanolamine (ditetradec-7-enoyl, n-C14:1)  (cytosol)
   Genes: Vibrio_splendidus_S51_bc46__testmultiplegenomes.RAST.CDS.4078 or Vibrio_splendidus_S51_bc46__testmultiplegenomes.RAST.CDS.282